A KEGG organism pathway
Organism: Bradyrhizobium septentrionale (Prokaryotes > Bacteria > Alphaproteobacteria > Bradyrhizobium)
Derived from the reference map by orthology, which does not show that the pathway is active here.

Interactions and regulation (reference wiring, genes placed by orthology):
  Key: -> activation, -| inhibition, => induced expression, =| repressed expression, --- binding, -+- dissociation, ..> indirect effect, -/- lost interaction, ... state change.
  nifS/HAP48_0036985 [iscS] -> sseA/HAP48_0017400 [TST]/HAP48_0046350 [TST]
  nifS/HAP48_0036985 [iscS] -> HAP48_0003910 [tusA]
  moaD --- moeB/HAP48_0021460 [moeB]
  moaD -> HAP48_0022315 [MOCS2B]
  nifS/HAP48_0036985 [iscS] -> moeB/HAP48_0021460 [moeB]

Genes:
  nifS (HAP48_0024370): cysteine desulfurase NifS [K04487; EC 2.8.1.7]
  HAP48_0036985: cysteine desulfurase [K04487; EC 2.8.1.7]
  sseA (HAP48_0006585): 3-mercaptopyruvate sulfurtransferase [K01011; EC 2.8.1.1, 2.8.1.2]
  HAP48_0017400: sulfurtransferase [K01011; EC 2.8.1.1, 2.8.1.2]
  HAP48_0046350: sulfurtransferase [K01011; EC 2.8.1.1, 2.8.1.2]
  HAP48_0003910: sulfurtransferase TusA family protein [K04085; EC 2.8.1.-]
  mnmA (HAP48_0008360): tRNA 2-thiouridine(34) synthase MnmA [K00566; EC 2.8.1.13]
  HAP48_0022315: molybdenum cofactor biosynthesis protein MoaE [K03635; EC 2.8.1.12]
  moaA (HAP48_0033980): GTP 3',8-cyclase MoaA [K03639; EC 4.1.99.22]
  moaD (HAP48_0022320): molybdopterin converting factor subunit 1 [K03636]
  moeB (HAP48_0016190): molybdopterin-synthase adenylyltransferase MoeB [K21029; EC 2.7.7.80]
  HAP48_0021460: ThiF family adenylyltransferase [K21029; EC 2.7.7.80]
  moaC (HAP48_0040215): cyclic pyranopterin monophosphate synthase MoaC [K03637; EC 4.6.1.17]
  moaB (HAP48_0006685): molybdenum cofactor biosynthesis protein [K03638; EC 2.7.7.75]
  thiS (HAP48_0003230): sulfur carrier protein ThiS [K03154]

Name of this pathway: Sulfur relay system - Bradyrhizobium septentrionale
KEGG pathway bsep04122
Class: Genetic Information Processing > Folding, sorting and degradation

Ubiquitin and ubiquitin-like proteins (Ubls) are signalling messengers that control many cellular functions, such as cell proliferation, apoptosis, and DNA repair. It is suggested that Ub-protein modification evolved from prokaryotic sulfurtransfer systems. Molybdenum cofactor (Moco) and thiamin are sulfur-containing cofactors whose biosynthesis includes a key sulfur transfer step that uses unique sulfur carrier proteins, MoaD and ThiS. Ubiquitin, MoaD, and ThiS are all structurally related proteins whose C-termini are activated through adenylation by homologous E1-like enzymes. s2T biosynthesis may share similar chemistry with Moco and thiamin synthesis. In Saccharomyces cerevisiae, Urm1 and Uba4 function as part of a ubl protein conjugation system, though they have sequence homology to bacterial sulfur-transfer enzymes and the ability to function in sulfur transfer.
